Organism: Triticum turgidum
Source: MapMan bin assignment (PLAZA 5.0)

Component MED4 (1):
MED4

Component MED7 (2):
TRITD2Av1G269720, TRITD2Bv1G233140

Component MED9 (2):
TRITD3Av1G017680, TRITD3Bv1G021360

Component MED10 (1):
MED10

Component MED21 (2):
TRITD7Av1G160280, TRITD7Bv1G118520

Component MED31 (2):
TRITD1Bv1G133150, TRITD1Av1G139660

MapMan bin: RNA biosynthesis > RNA polymerase II-dependent transcription > transcription co-activation > MEDIATOR complex > middle module
Identifier: 15.3.4.4.2
Parent bin: RNA biosynthesis > RNA polymerase II-dependent transcription > transcription co-activation > MEDIATOR complex
Child terms with annotated genes: RNA biosynthesis > RNA polymerase II-dependent transcription > transcription co-activation > MEDIATOR complex > middle module > component MED4 (1); RNA biosynthesis > RNA polymerase II-dependent transcription > transcription co-activation > MEDIATOR complex > middle module > component MED7 (2); RNA biosynthesis > RNA polymerase II-dependent transcription > transcription co-activation > MEDIATOR complex > middle module > component MED9 (2); RNA biosynthesis > RNA polymerase II-dependent transcription > transcription co-activation > MEDIATOR complex > middle module > component MED10 (1); RNA biosynthesis > RNA polymerase II-dependent transcription > transcription co-activation > MEDIATOR complex > middle module > component MED21 (2); RNA biosynthesis > RNA polymerase II-dependent transcription > transcription co-activation > MEDIATOR complex > middle module > component MED31 (2)
